Organism: Aquiluna borgnonia 15G-AUS-rot, genome GCF_013283855.1 (Actinomycetota); 16 of 20 orthologous groups of one pathway present.

- PurF, Glutamine phosphoribosylpyrophosphate amidotransferase (COG0034; EC 2.4.2.14): HRU87_RS06580 (WP_173494110.1, 500 aa)
- PurD, Phosphoribosylamine-glycine ligase (COG0151; EC 6.3.4.13): HRU87_RS00430 (WP_173493014.1, 407 aa)
- PurN, Folate-dependent phosphoribosylglycinamide formyltransferase (COG0299; EC 2.1.2.2): HRU87_RS01050 (WP_173493124.1, 196 aa)
- PurU, Formyltetrahydrofolate hydrolase (COG0788; EC 3.5.1.10): HRU87_RS01090 (WP_173493132.1, 285 aa)
- PurL1, Phosphoribosylformylglycinamidine (FGAM) synthase, synthetase domain (COG0046; EC 6.3.5.3): HRU87_RS00375 (WP_173493004.1, 760 aa)
- PurL2, Phosphoribosylformylglycinamidine (FGAM) synthase, glutamine amidotransferase domain (COG0047; EC 6.3.5.3): HRU87_RS00380 (WP_173493005.1, 231 aa)
- PurS, Phosphoribosylformylglycinamidine (FGAM) synthase, PurS subunit (COG1828; EC 6.3.5.3): HRU87_RS00385 (WP_173493006.1, 82 aa)
- PurM, Phosphoribosylaminoimidazole (AIR) synthetase (COG0150; EC 6.3.3.1): HRU87_RS06575 (WP_173494109.1, 366 aa)
- PurE, Phosphoribosylcarboxyaminoimidazole (NCAIR) mutase (COG0041; EC 5.4.99.18): HRU87_RS01320 (WP_246247302.1, 162 aa)
- PurC, Phosphoribosylaminoimidazole-succinocarboxamide (SAICAR) synthase (COG0152; EC 6.3.2.6): HRU87_RS00425 (WP_173493013.1, 284 aa)
- PurB, Adenylosuccinate lyase (COG0015; EC 4.3.2.2): HRU87_RS06985 (WP_173494177.1, 461 aa)
- PurH, Phosphoribosylaminoimidazolecarboxamide formyltransferase (AICAR transformylase) (COG0138; EC 2.1.2.3): HRU87_RS01055 (WP_173493125.1, 538 aa)
- PurA, Adenylosuccinate synthase (COG0104; EC 6.3.4.4): HRU87_RS00245 (WP_173492978.1, 428 aa)
- GuaB, IMP dehydrogenase/GMP reductase (COG0516; EC 1.1.1.205): HRU87_RS00990 (WP_173493112.1, 501 aa), HRU87_RS00995 (WP_173493113.1, 371 aa)
- GuaA1, GMP synthase, glutamine amidotransferase domain (COG0518; EC 6.3.5.2): HRU87_RS01020 (WP_173493118.1, 517 aa), HRU87_RS05485 (WP_173493917.1, 235 aa)
- GuaA2, GMP synthase, PP-ATPase domain/subunit (COG0519; EC 6.3.5.2): HRU87_RS01020 (WP_173493118.1, 517 aa)
Not found in this genome: PurT (COG0027), PurK (COG0026), PurP (COG1759), PurO (COG3363)

Pathway or system: Purine biosynthesis.
